One subsystem of AGORA2 Bacteroides pectinophilus ATCC 43243, a genome-scale metabolic model of Bacteroides pectinophilus ATCC 43243, version 2.01: 7 reactions and 8 genes.

1. 3-deoxy-manno-octulosonate-8-phosphatase, EC 3.1.3.45
   H2O + 3-Deoxy-D-manno-octulosonate 8-phosphate -> 3-Deoxy-D-manno-2-octulosonate + phosphate  (cytosol)
   Genes: 483218.5.peg.1926

2. sedoheptulose 7-phosphate isomerase (reversible), EC 5.3.1.-
   Sedoheptulose 7-phosphate <-> D-Glycero-D-manno-heptose 7-phosphate  (cytosol)
   Genes: 483218.5.peg.160 or 483218.5.peg.169

3. D-glycero-D-manno-heptose 7-phosphate kinase, EC 2.7.1.167, 2.7.7.70
   ATP + D-Glycero-D-manno-heptose 7-phosphate -> ADP + D-Glycero-D-manno-heptose 1,7-bisphosphate + H+  (cytosol)
   Genes: 483218.5.peg.163 or 483218.5.peg.223

4. D-glycero-D-manno-heptose 1,7-bisphosphate phosphatase, EC 3.1.3.82, 3.1.3.83
   D-Glycero-D-manno-heptose 1,7-bisphosphate + H2O -> D-Glycero-D-manno-heptose 1-phosphate + phosphate  (cytosol)
   Genes: 483218.5.peg.170

5. D-glycero-D-manno-hepose 1-phosphate adenyltransferase, EC 2.7.1.167, 2.7.7.70
   ATP + D-Glycero-D-manno-heptose 1-phosphate + H+ -> ADP-D-glycero-D-manno-heptose + Diphosphate  (cytosol)
   Genes: 483218.5.peg.163 or 483218.5.peg.223

6. ADP-D-glycero-D-manno-heptose epimerase, EC 5.1.3.20
   ADP-D-glycero-D-manno-heptose -> ADP-L-glycero-D-manno-heptose  (cytosol)
   Genes: 483218.5.peg.225

7. dTDP-4-dehydrorhamnose reductase, reversible, EC 1.1.1.133
   dTDP-4-dehydro-6-deoxy-L-mannose(2-) + H+ + NADPH <-> dTDP-L-rhamnose + NADP+  (cytosol)
   Genes: 483218.5.peg.116

Subsystem: Lipopolysaccharide biosynthesis